Pathway: MAPK signaling pathway - Myotis davidii (David's myotis)
KEGG pathway myd04010
Organism: Myotis davidii (David's myotis) (Eukaryotes > Animals > Mammals > Chiroptera)
Derived from the reference map by orthology, which does not show that the pathway is active here.
Class: Environmental Information Processing > Signal transduction

The mitogen-activated protein kinase (MAPK) cascade is a highly conserved module that is involved in various cellular functions, including cell proliferation, differentiation and migration. Mammals express at least four distinctly regulated groups of MAPKs, extracellular signal-related kinases (ERK)-1/2, Jun amino-terminal kinases (JNK1/2/3), p38 proteins (p38alpha/beta/gamma/delta) and ERK5, that are activated by specific MAPKKs: MEK1/2 for ERK1/2, MKK3/6 for the p38, MKK4/7 (JNKK1/2) for the JNKs, and MEK5 for ERK5. Each MAPKK, however, can be activated by more than one MAPKKK, increasing the complexity and diversity of MAPK signalling. Presumably each MAPKKK confers responsiveness to distinct stimuli. For example, activation of ERK1/2 by growth factors depends on the MAPKKK c-Raf, but other MAPKKKs may activate ERK1/2 in response to pro-inflammatory stimuli.

## Interactions and regulation (reference wiring, genes placed by orthology)
- 3',5'-Cyclic AMP activates RAPGEF2 and PRKACA/PRKACB/102759840 [PKA].
- RAPGEF2 activates HRAS group (HRAS, KRAS, NRAS, RRAS, RRAS2, MRAS).
- HRAS group activates BRAF, RAF1 and ARAF.
- HRAS group is linked to MAP3K1 (relation type not given).
- ARAF activates MAP2K1 and MAP2K2 by phosphorylation.
- MAP2K2 phosphorylates MAPK1/MAPK3.
- MAPK1/MAPK3 binds LAMTOR3.
- MAPK1/MAPK3 phosphorylates MAPT, STMN1/102770531 [STMN1], PLA2G4D group (PLA2G4D, PLA2G4E, PLA2G4A, PLA2G4F, JMJD7), MKNK1/MKNK2, RPS6KA2 group (RPS6KA2, RPS6KA3, RPS6KA6, RPS6KA1), ELK1, ELK4 and the complex of MYC + MAX.
- LAMTOR3 binds MAP2K1 and MAP2K2.
- MAP2K1 phosphorylates MAPK1/MAPK3.
- RPS6KA2 group phosphorylates ATF4.
- MKNK1/MKNK2 phosphorylates ATF4.
- RAF1 phosphorylates MAP2K1 and MAP2K2.
- BRAF phosphorylates MAP2K1 and MAP2K2.
- MAP3K1 phosphorylates CHUK/IKBKB/IKBKG, MAP2K4, MAP2K1 and MAP2K2.
- CHUK/IKBKB/IKBKG acts indirectly on NFKB1 group (NFKB1, NFKB2, RELA, RELB).
- MAP2K4 binds MAPK8IP3, CRK/CRKL, FLNA and ARRB1/ARRB2.
- MAP2K4 phosphorylates MAPK9/MAPK8/102775351 [JNK].
- MAPK8IP3 binds MAP3K1.
- MAPK9/MAPK8/102775351 [JNK] binds MAPK8IP3 and CRK/CRKL.
- MAPK9/MAPK8/102775351 [JNK] phosphorylates JUNB/JUN/FOS, ELK1 and TP53.
- MAPK9/MAPK8/102775351 [JNK] inhibits NFATC1 and NFATC3 by phosphorylation.
- PRKACA/PRKACB/102759840 [PKA] phosphorylates RAP1A/RAP1B.
- RAP1A/RAP1B activates BRAF.
- Diacylglycerol activates PRKCA/PRKCB/PRKCG and PRKACA/PRKACB/102759840 [PKA].
- PRKCA/PRKCB/PRKCG phosphorylates HRAS group and RAF1.
- CACNA1A group (CACNA1A, CACNA1B, CACNA1C, CACNA1D, CACNA1E, CACNA1F, CACNA1G, CACNA1I, CACNA1S, CACNA2D1, CACNA2D3, CACNA2D4, CACNB1, CACNB2, CACNB3, CACNB4, CACNG1, CACNG2, CACNG3, CACNG4, CACNG5, CACNG6, CACNG7) is linked to RASGRF1/RASGRF2 and RASGRP1 group (RASGRP1, RASGRP2, RASGRP3, RASGRP4) via Calcium cation.
- RASGRP1 group activates HRAS group.
- RASGRF1/RASGRF2 activates HRAS group.
- EGF group (EGF, TGFA, EREG, AREG, FGF1, FGF2, FGF6, FGF7, FGF8, FGF9, FGF5, FGF17, FGF16, FGF3, FGF18, FGF22, FGF10, FGF21, NGF, BDNF, NTF3, NTF4, INS, IGF1, PDGFA, PDGFB, PDGFC, PDGFD, CSF1, KITLG, VEGFA, VEGFB, PGF, VEGFC, VEGFD, HGF, ANGPT1, ANGPT2, ANGPT4, EFNA5, EFNA4, EFNA3, EFNA1, EFNA2, GDNF, NRTN, PSPN) activates EGFR group (EGFR, ERBB2, ERBB3, ERBB4, FGFR1, FGFR2, FGFR4, NGFR, NTRK1, NTRK2, INSR, IGF1R, PDGFRA, PDGFRB, CSF1R, KIT, FLT3, FLT1, FLT4, KDR, TEK, EPHA2, RET, 102755891 [FLT1], 102753524 [MET]).
- GNA12/GNG12/102773554 [GNG12] activates RASA2.
- RASA2 inhibits HRAS group.
- SOS1/SOS2 binds GRB2.
- SOS1/SOS2 activates HRAS group.
- GRB2 binds EGFR group.
- NF1 inhibits HRAS group.
- RASA1 inhibits HRAS group.
- PTPRR group (PTPRR, PTPN5, PTPN7, DUSP3) inhibits MAPK1/MAPK3 by dephosphorylation.
- DUSP1 group (DUSP1, DUSP4, DUSP5, DUSP2, DUSP16, DUSP8, DUSP7, DUSP6, DUSP9, DUSP10, 102754387 [DUSP2S]) inhibits MAPK1/MAPK3 by dephosphorylation.
- HSPA8 group (HSPA8, HSPA1L, 102772438 [HSPA1_6_8], 102764862 [HSPA1_6_8]) inhibits MAPK9/MAPK8/102775351 [JNK].
- PPP3CA group (PPP3CA, PPP3CC, PPP3CB, PPP3R1, PPP3R2) dephosphorylates NFATC1 and NFATC3.
- The complex of SRF + ELK4 + ELK1 induces expression of FOS.
- SRF binds ELK1 and ELK4.
- RAC1 group (RAC1, CDC42, RAC2, RAC3) activates MAP3K1 and PAK1/PAK2.
- PAK1/PAK2 phosphorylates MAP3K2/MAP3K3.
- MAP4K4 phosphorylates MAP3K1.
- MAP4K3 phosphorylates MAP3K1.
- MAP3K9/MAP3K10/MAP3K21 phosphorylates MAP2K7.
- MAP2K7 binds MAPK8IP3.
- MAP2K7 phosphorylates MAPK9/MAPK8/102775351 [JNK].
- MAP3K8 phosphorylates MAP3K14, CHUK/IKBKB/IKBKG, MAP2K1 and MAP2K2.
- MAP3K14 acts indirectly on NFKB1 group.
- MAP3K14 phosphorylates CHUK/IKBKB/IKBKG.
- PPM1A inhibits MAP2K3, MAP2K6, MAP2K7 and MAP2K4 by dephosphorylation.
- MAP2K6 phosphorylates MAPK11 group (MAPK11, MAPK12, MAPK14, MAPK13).
- MAPK11 group phosphorylates ATF2, ELK1, TP53, ELK4, DDIT3, MAX, MEF2C, MAPKAPK5, MAPKAPK2/MAPKAPK3, RPS6KA5/RPS6KA4 and CDC25B/102753689 [CDC25B].
- RPS6KA5/RPS6KA4 phosphorylates ATF4.
- MAPKAPK2/MAPKAPK3 phosphorylates HSPB1/102773748 [HSPB1] and ATF4.
- MAPKAPK5 phosphorylates HSPB1/102773748 [HSPB1].
- MAP2K3 phosphorylates MAPK11 group.
- MAPK8IP1/MAPK8IP2 binds MAPK9/MAPK8/102775351 [JNK], MAP2K7, MAP3K11 and MAP4K1.
- MAP4K1 phosphorylates MAP3K11.
- MAP3K11 binds MAPK8IP3.
- MAP3K11 phosphorylates MAP2K7.
- DUSP4 group (DUSP4, DUSP5, DUSP2, DUSP16, DUSP8, DUSP7, DUSP9, DUSP10, 102754387 [DUSP2S]) inhibits MAPK9/MAPK8/102775351 [JNK] and MAPK11 group by dephosphorylation.
- MECOM inhibits MAPK9/MAPK8/102775351 [JNK].
- TNF activates TNFRSF1A.
- TNFRSF1A is linked to TRADD (relation type not given).
- TRADD activates TRAF2.
- TRADD indirectly activates CASP3.
- CASP3 activates STK4/STK3, PAK1/PAK2 and MAP3K1.
- TRAF2 activates MAP4K2, MAP3K5, MAP3K1 and TAB1.
- TAB1 activates MAP3K7.
- MAP3K7 phosphorylates MAP3K14, CHUK/IKBKB/IKBKG, MAP2K3, MAP2K6 and NLK.
- MAP3K5 phosphorylates MAP2K3 and MAP2K6.
- IL1A/IL1B activates IL1R1/IL1RAP.
- IL1R1/IL1RAP activates MYD88.
- MYD88 activates IRAK1/IRAK4.
- IRAK1/IRAK4 indirectly activates TRAF6.
- TRAF6 binds TAB1.
- FASLG activates FAS.
- FAS activates DAXX.
- DAXX activates MAP3K5.
- TGFB1/TGFB2/TGFB3 activates TGFBR2/TGFBR1.
- TGFBR2/TGFBR1 activates DAXX.
- Lipopolysaccharide activates CD14.
- CD14 acts indirectly on TAB1.
- MAP3K12/MAP3K13 phosphorylates MAP2K7.
- MAP3K20 phosphorylates MAP2K7.
- MAP3K6 phosphorylates MAP2K3 and MAP2K6.
- AKT3/AKT2 inhibits MAP3K5 and MAP2K4 by phosphorylation.
- PTPRR group inhibits MAPK9/MAPK8/102775351 [JNK] and MAPK11 group by dephosphorylation.
- GADD45G/GADD45B/GADD45A activates MAP3K4.
- MAP3K4 activates MAP2K3 and MAP2K6 by phosphorylation.
- TAB2 binds TRAF6.
- TAB2 activates MAP3K7.
- ECSIT binds TRAF6.
- TAOK1/TAOK3/TAOK2 activates MAP2K3 and MAP2K6 by phosphorylation.
- PPM1B inhibits MAP3K7 by dephosphorylation.
- PPP5C inhibits MAP3K5 by dephosphorylation.
- MAP2K5 phosphorylates MAPK7.
- MAPK7 phosphorylates NR4A1.

## Genes
- CACNA1A (102771143): calcium voltage-gated channel subunit alpha1 A [K04344]
- CACNA1B (102756826): calcium voltage-gated channel subunit alpha1 B [K04849]
- CACNA1C (102753812): calcium voltage-gated channel subunit alpha1 C [K04850]
- CACNA1D (102761441): calcium voltage-gated channel subunit alpha1 D [K04851]
- CACNA1E (102766294): calcium voltage-gated channel subunit alpha1 E [K04852]
- CACNA1F (102771414): calcium voltage-gated channel subunit alpha1 F [K04853]
- CACNA1G (102771111): calcium voltage-gated channel subunit alpha1 G [K04854]
- CACNA1I (102751301): calcium voltage-gated channel subunit alpha1 I [K04856]
- CACNA1S (102760374): calcium voltage-gated channel subunit alpha1 S [K04857]
- CACNA2D1 (102774068): calcium voltage-gated channel auxiliary subunit alpha2delta 1 [K04858]
- CACNA2D3 (102763556): calcium voltage-gated channel auxiliary subunit alpha2delta 3 [K04860]
- CACNA2D4 (102752991): calcium voltage-gated channel auxiliary subunit alpha2delta 4 [K04861]
- CACNB1 (102757287): calcium voltage-gated channel auxiliary subunit beta 1 [K04862]
- CACNB2 (102767759): calcium voltage-gated channel auxiliary subunit beta 2 [K04863]
- CACNB3 (102765261): calcium voltage-gated channel auxiliary subunit beta 3 [K04864]
- CACNB4 (102752339): calcium voltage-gated channel auxiliary subunit beta 4 [K04865]
- CACNG1 (102761083): calcium voltage-gated channel auxiliary subunit gamma 1 [K04866]
- CACNG2 (102769959): calcium voltage-gated channel auxiliary subunit gamma 2 [K04867]
- CACNG3 (102775081): calcium voltage-gated channel auxiliary subunit gamma 3 [K04868]
- CACNG4 (102760798): calcium voltage-gated channel auxiliary subunit gamma 4 [K04869]
- CACNG5 (102765943): calcium voltage-gated channel auxiliary subunit gamma 5 [K04870]
- CACNG6 (102755466): calcium voltage-gated channel auxiliary subunit gamma 6 [K04871]
- CACNG7 (102755749): voltage-dependent calcium channel gamma-7 subunit [K04872]
- 102759840: cGMP-dependent protein kinase 1 [K04345; EC 2.7.11.11]
- PRKACA (102772218): protein kinase cAMP-activated catalytic subunit alpha [K04345; EC 2.7.11.11]
- PRKACB (102773780): protein kinase cAMP-activated catalytic subunit beta [K04345; EC 2.7.11.11]
- PRKCA (102765661): protein kinase C alpha [K02677; EC 2.7.11.13]
- PRKCB (102757004): protein kinase C beta [K19662; EC 2.7.11.13]
- PRKCG (102756030): protein kinase C gamma [K19663; EC 2.7.11.13]
- GNA12 (102763801): G protein subunit alpha 12 [K04346]
- GNG12 (102752682): G protein subunit gamma 12 [K04347]
- 102773554: guanine nucleotide-binding protein G(I)/G(S)/G(O) subunit gamma-12 [K04347]
- PPP3CA (102755500): protein phosphatase 3 catalytic subunit alpha [K04348; EC 3.1.3.16]
- PPP3CC (102753757): protein phosphatase 3 catalytic subunit gamma [K04348; EC 3.1.3.16]
- PPP3CB (102754623): protein phosphatase 3 catalytic subunit beta [K04348; EC 3.1.3.16]
- PPP3R1 (102774846): protein phosphatase 3 regulatory subunit B, alpha [K06268]
- PPP3R2 (102760712): protein phosphatase 3 regulatory subunit B, beta [K06268]
- RASGRF1 (102755043): Ras protein specific guanine nucleotide releasing factor 1 [K04349]
- RASGRF2 (102755145): Ras protein specific guanine nucleotide releasing factor 2 [K12326]
- RASGRP1 (102758449): RAS guanyl releasing protein 1 [K04350]
- RASGRP2 (102766192): RAS guanyl releasing protein 2 [K12361]
- RASGRP3 (102754347): RAS guanyl releasing protein 3 [K12362]
- RASGRP4 (102763301): RAS guanyl releasing protein 4 [K12363]
- RAPGEF2 (102762387): Rap guanine nucleotide exchange factor 2 [K08018]
- NF1 (102762259): neurofibromin 1 [K08052]
- RASA1 (102760886): RAS p21 protein activator 1 [K04352]
- RASA2 (102762518): RAS p21 protein activator 2 [K08053]
- RAP1A (102774675): RAP1A, member of RAS oncogene family [K04353]
- RAP1B (102772411): RAP1B, member of RAS oncogene family [K07836]
- EGF (102758044): epidermal growth factor [K04357]
- TGFA (102768972): transforming growth factor alpha [K08774]
- EREG (102756004): epiregulin [K09784]
- AREG (102755058): amphiregulin [K09782]
- FGF1 (102766495): fibroblast growth factor 1 [K18496]
- FGF2 (102762815): fibroblast growth factor 2 [K18497]
- FGF6 (102754856): fibroblast growth factor 6 [K04358]
- FGF7 (102760407): fibroblast growth factor 7 [K04358]
- FGF8 (102764131): fibroblast growth factor 8 [K04358]
- FGF9 (102753348): fibroblast growth factor 9 [K04358]
- FGF5 (102769868): fibroblast growth factor 5 [K04358]
- FGF17 (102755169): fibroblast growth factor 17 [K04358]
- FGF16 (102769456): fibroblast growth factor 16 [K04358]
- FGF3 (102757267): fibroblast growth factor 3 [K04358]
- FGF18 (102751896): fibroblast growth factor 18 [K04358]
- FGF22 (102754068): fibroblast growth factor 22 [K04358]
- FGF10 (102766184): fibroblast growth factor 10 [K04358]
- FGF21 (102768942): fibroblast growth factor 21 [K22429]
- NGF (102769020): nerve growth factor [K02582]
- BDNF (102754946): brain derived neurotrophic factor [K04355]
- NTF3 (102770063): neurotrophin 3 [K04356]
- NTF4 (102766351): neurotrophin 4 [K12457]
- INS (102753598): insulin [K04526]
- IGF1 (102752580): insulin like growth factor 1 [K05459]
- PDGFA (102762551): platelet derived growth factor subunit A [K04359]
- PDGFB (102752730): platelet derived growth factor subunit B [K17386]
- PDGFC (102766117): platelet derived growth factor C [K05450]
- PDGFD (102772727): platelet derived growth factor D [K05450]
- CSF1 (102766818): colony stimulating factor 1 [K05453]
- KITLG (102756911): KIT ligand [K05461]
- VEGFA (102771975): vascular endothelial growth factor A [K05448]
- VEGFB (102755405): vascular endothelial growth factor B [K16858]
- PGF (102761298): placental growth factor [K16859]
- VEGFC (102770606): vascular endothelial growth factor C [K05449]
- VEGFD (102764314): vascular endothelial growth factor D [K05449]
- HGF (102765945): hepatocyte growth factor [K05460]
- ANGPT1 (102764294): angiopoietin 1 [K05465]
- ANGPT2 (102768197): angiopoietin 2 [K05466]
- ANGPT4 (102762702): angiopoietin 4 [K05467]
- EFNA5 (102758595): ephrin A5 [K05462]
- EFNA4 (102760889): ephrin A4 [K05462]
- EFNA3 (102761173): ephrin A3 [K05462]
- EFNA1 (102757196): ephrin A1 [K05462]
- EFNA2 (102758556): ephrin A2 [K05462]
- GDNF (102767860): glial cell derived neurotrophic factor [K05452]
- NRTN (102755090): neurturin [K25414]
- PSPN (102753683): persephin [K25416]
- EGFR (102775204): epidermal growth factor receptor [K04361; EC 2.7.10.1]
- ERBB2 (102771013): erb-b2 receptor tyrosine kinase 2 [K05083; EC 2.7.10.1]
- ERBB3 (102774755): erb-b2 receptor tyrosine kinase 3 [K05084; EC 2.7.10.1]
- ERBB4 (102765674): erb-b2 receptor tyrosine kinase 4 [K05085; EC 2.7.10.1]
- FGFR1 (102759202): fibroblast growth factor receptor 1 [K04362; EC 2.7.10.1]
- FGFR2 (102763283): fibroblast growth factor receptor 2 [K05093; EC 2.7.10.1]
- FGFR4 (102759469): fibroblast growth factor receptor 4 [K05095; EC 2.7.10.1]
- NGFR (102774816): nerve growth factor receptor [K02583]
- NTRK1 (102765751): neurotrophic receptor tyrosine kinase 1 [K03176; EC 2.7.10.1]
- NTRK2 (102755544): neurotrophic receptor tyrosine kinase 2 [K04360; EC 2.7.10.1]
- INSR (102766590): insulin receptor [K04527; EC 2.7.10.1]
- IGF1R (102770795): insulin like growth factor 1 receptor [K05087; EC 2.7.10.1]
- PDGFRA (102761943): platelet derived growth factor receptor alpha [K04363; EC 2.7.10.1]
- PDGFRB (102764172): platelet derived growth factor receptor beta [K05089; EC 2.7.10.1]
- CSF1R (102763897): colony stimulating factor 1 receptor [K05090; EC 2.7.10.1]
- KIT (102761085): KIT proto-oncogene receptor tyrosine kinase [K05091; EC 2.7.10.1]
- FLT3 (102760103): fms related tyrosine kinase 3 [K05092; EC 2.7.10.1]
- FLT1 (102760394): fms related tyrosine kinase 1 [K05096; EC 2.7.10.1]
- 102755891: vascular endothelial growth factor receptor kdr-like [K05096; EC 2.7.10.1]
- FLT4 (102756633): fms related tyrosine kinase 4 [K05097; EC 2.7.10.1]
- KDR (102760801): kinase insert domain receptor [K05098; EC 2.7.10.1]
- 102753524: hepatocyte growth factor receptor [K05099; EC 2.7.10.1]
- TEK (102773744): TEK receptor tyrosine kinase [K05121; EC 2.7.10.1]
- EPHA2 (102756217): EPH receptor A2 [K05103; EC 2.7.10.1]
- RET (102766212): ret proto-oncogene [K05126; EC 2.7.10.1]
- GRB2 (102754991): growth factor receptor bound protein 2 [K04364]
- SOS1 (102768105): SOS Ras/Rac guanine nucleotide exchange factor 1 [K03099]
- SOS2 (102763262): SOS Ras/Rho guanine nucleotide exchange factor 2 [K03099]
- HRAS (102762537): HRas proto-oncogene, GTPase [K02833]
- KRAS (102762284): KRAS proto-oncogene, GTPase [K07827]
- NRAS (102761492): neuroblastoma RAS viral oncogene homolog [K07828]
- RRAS (102770869): related RAS viral (r-ras) oncogene homolog [K07829]
- RRAS2 (102765159): related RAS viral (r-ras) oncogene homolog 2 [K07830]
- MRAS (102757500): muscle RAS oncogene homolog [K07831]
- ARAF (102755690): A-Raf proto-oncogene, serine/threonine kinase [K08845; EC 2.7.11.1]
- BRAF (102760422): B-Raf proto-oncogene, serine/threonine kinase [K04365; EC 2.7.11.1]
- RAF1 (102772748): Raf-1 proto-oncogene, serine/threonine kinase [K04366; EC 2.7.11.1]
- MAP2K1 (102763997): mitogen-activated protein kinase kinase 1 [K04368; EC 2.7.12.2]
- MAP2K2 (102757282): mitogen-activated protein kinase kinase 2 [K04369; EC 2.7.12.2]
- LAMTOR3 (102773859): late endosomal/lysosomal adaptor, MAPK and MTOR activator 3 [K04370]
- MAPK1 (102769037): mitogen-activated protein kinase 1 [K04371; EC 2.7.11.24]
- MAPK3 (102775211): mitogen-activated protein kinase 3 [K04371; EC 2.7.11.24]
- MKNK1 (102751797): MAP kinase interacting serine/threonine kinase 1 [K04372; EC 2.7.11.1]
- MKNK2 (102774479): MAP kinase interacting serine/threonine kinase 2 [K04372; EC 2.7.11.1]
- RPS6KA2 (102762494): ribosomal protein S6 kinase A2 [K04373; EC 2.7.11.1]
- RPS6KA3 (102764080): ribosomal protein S6 kinase A3 [K04373; EC 2.7.11.1]
- RPS6KA6 (102767347): ribosomal protein S6 kinase A6 [K04373; EC 2.7.11.1]
- RPS6KA1 (102757884): ribosomal protein S6 kinase A1 [K04373; EC 2.7.11.1]
- ATF4 (102763654): activating transcription factor 4 [K04374]
- ELK1 (102755127): ELK1, ETS transcription factor [K04375]
- ELK4 (102755135): ELK4, ETS transcription factor [K04376]
- MYC (102758544): v-myc avian myelocytomatosis viral oncogene homolog [K04377]
- SRF (102764136): serum response factor [K04378]
- FOS (102764239): Fos proto-oncogene, AP-1 transcription factor subunit [K04379]
- MAPT (102757836): microtubule associated protein tau [K04380]
- STMN1 (102751483): stathmin 1 [K04381]
- 102770531: stathmin [K04381]
- PLA2G4D (102754320): phospholipase A2 group IVD [K16342; EC 3.1.1.4]
- PLA2G4E (102754611): phospholipase A2 group IVE [K16342; EC 3.1.1.4]
- PLA2G4A (102774327): phospholipase A2 group IVA [K16342; EC 3.1.1.4]
- PLA2G4F (102771796): phospholipase A2 group IVF [K16342; EC 3.1.1.4]
- JMJD7 (102772466): jumonji domain containing 7 [K16342; EC 3.1.1.4]
- TNF (102758774): tumor necrosis factor [K03156]
- IL1A (102770100): interleukin 1 alpha [K04383]
- IL1B (102769803): interleukin 1 beta [K04519]
- TGFB1 (102752983): transforming growth factor beta 1 [K13375]
- TGFB2 (102755920): transforming growth factor beta 2 [K13376]
- TGFB3 (102767291): transforming growth factor beta 3 [K13377]
- TNFRSF1A (102768884): TNF receptor superfamily member 1A [K03158]
- IL1R1 (102775132): interleukin 1 receptor type 1 [K04386]
- IL1RAP (102771155): interleukin 1 receptor accessory protein [K04723]
- TGFBR1 (102765185): transforming growth factor beta receptor 1 [K04674; EC 2.7.11.30]
- TGFBR2 (102767756): transforming growth factor beta receptor 2 [K04388; EC 2.7.11.30]
- FASLG (102759597): Fas ligand [K04389]
- FAS (102760302): Fas cell surface death receptor [K04390]
- CD14 (102773178): CD14 molecule [K04391]
- RAC1 (102759477): ras-related C3 botulinum toxin substrate 1 (rho family, small GTP binding protein Rac1) [K04392]
- RAC2 (102768116): ras-related C3 botulinum toxin substrate 2 (rho family, small GTP binding protein Rac2) [K07860]
- RAC3 (102760578): ras-related C3 botulinum toxin substrate 3 (rho family, small GTP binding protein Rac3) [K07861]
- CDC42 (102758165): cell division cycle 42 [K04393]
- TRADD (102757347): TNFRSF1A associated via death domain [K03171]
- CASP3 (102760961): caspase 3 [K02187; EC 3.4.22.56]
- TRAF2 (102772361): TNF receptor associated factor 2 [K03173; EC 2.3.2.27]
- DAXX (102756594): death domain associated protein [K02308]
- MYD88 (107183283): myeloid differentiation primary response 88 [K04729]
- IRAK1 (102765985): interleukin 1 receptor associated kinase 1 [K04730; EC 2.7.11.1]
- IRAK4 (102754676): interleukin 1 receptor associated kinase 4 [K04733; EC 2.7.11.1]
- TRAF6 (102765934): TNF receptor associated factor 6 [K03175; EC 2.3.2.27]
- GADD45G (102771581): growth arrest and DNA damage inducible gamma [K04402]
- GADD45B (102751752): growth arrest and DNA damage inducible beta [K04402]
- GADD45A (102752386): growth arrest and DNA damage inducible alpha [K04402]
- TAB1 (102752149): TGF-beta activated kinase 1 (MAP3K7) binding protein 1 [K04403]
- TAB2 (102770532): TGF-beta activated kinase 1/MAP3K7 binding protein 2 [K04404]
- ECSIT (102763605): ECSIT signalling integrator [K04405]
- MAP4K3 (102756817): mitogen-activated protein kinase kinase kinase kinase 3 [K04406; EC 2.7.11.1]
- MAP4K4 (102771523): mitogen-activated protein kinase kinase kinase kinase 4 [K04407; EC 2.7.11.1]
- MAP4K1 (102763878): mitogen-activated protein kinase kinase kinase kinase 1 [K04408; EC 2.7.11.1]
- PAK1 (102755302): p21 (RAC1) activated kinase 1 [K04409; EC 2.7.11.1]
- PAK2 (102752411): p21 (RAC1) activated kinase 2 [K04410; EC 2.7.11.1]
- STK4 (102769615): serine/threonine kinase 4 [K04411]
- STK3 (102759803): serine/threonine kinase 3 [K04412]
- MAP4K2 (102753159): mitogen-activated protein kinase kinase kinase kinase 2 [K04414; EC 2.7.11.1]
- MAP3K8 (102775461): mitogen-activated protein kinase kinase kinase 8 [K04415; EC 2.7.11.25]
- MAP3K1 (102763786): mitogen-activated protein kinase kinase kinase 1 [K04416; EC 2.7.11.25]
- MAP3K11 (102771577): mitogen-activated protein kinase kinase kinase 11 [K04419; EC 2.7.11.25]
- MAP3K2 (102753581): mitogen-activated protein kinase kinase kinase 2 [K04420; EC 2.7.11.25]
- MAP3K3 (102762787): mitogen-activated protein kinase kinase kinase 3 [K04421; EC 2.7.11.25]
- MAP3K9 (102756379): mitogen-activated protein kinase kinase kinase 9 [K04417; EC 2.7.11.25]
- MAP3K10 (102751509): mitogen-activated protein kinase kinase kinase 10 [K04418; EC 2.7.11.25]
- MAP3K21 (102753749): mitogen-activated protein kinase kinase kinase 21 [K17534; EC 2.7.11.25]
- MAP3K12 (102773021): mitogen-activated protein kinase kinase kinase 12 [K04423; EC 2.7.11.25]
- MAP3K13 (102753720): mitogen-activated protein kinase kinase kinase 13 [K04422; EC 2.7.11.25]
- MAP3K20 (102770852): mitogen-activated protein kinase kinase kinase 20 [K04424; EC 2.7.11.25]
- MAP3K6 (102770934): mitogen-activated protein kinase kinase kinase 6 [K04425; EC 2.7.11.25]
- MAP3K5 (102771311): mitogen-activated protein kinase kinase kinase 5 [K04426; EC 2.7.11.25]
- MAP3K7 (102763957): mitogen-activated protein kinase kinase kinase 7 [K04427; EC 2.7.11.25]
- MAP3K4 (102757393): mitogen-activated protein kinase kinase kinase 4 [K04428; EC 2.7.11.25]
- TAOK1 (102751436): TAO kinase 1 [K04429; EC 2.7.11.1]
- TAOK3 (102765553): TAO kinase 3 [K04429; EC 2.7.11.1]
- TAOK2 (102772269): TAO kinase 2 [K04429; EC 2.7.11.1]
- MAP2K4 (102769098): mitogen-activated protein kinase kinase 4 [K04430; EC 2.7.12.2]
- MAP2K7 (102760954): mitogen-activated protein kinase kinase 7 [K04431; EC 2.7.12.2]
- MAP2K3 (102765923): mitogen-activated protein kinase kinase 3 [K04432; EC 2.7.12.2]
- MAP2K6 (102759247): mitogen-activated protein kinase kinase 6 [K04433; EC 2.7.12.2]
- MAPK8IP1 (102767242): mitogen-activated protein kinase 8 interacting protein 1 [K04434]
- MAPK8IP2 (102773452): mitogen-activated protein kinase 8 interacting protein 2 [K04435]
- MAPK8IP3 (102773245): mitogen-activated protein kinase 8 interacting protein 3 [K04436]
- FLNA (102764268): filamin A [K04437]
- CRK (102758195): CRK proto-oncogene, adaptor protein [K04438]
- CRKL (102761799): CRK like proto-oncogene, adaptor protein [K04438]
- ARRB1 (102770259): arrestin beta 1 [K04439]
- ARRB2 (102765545): arrestin beta 2 [K04439]
- MAPK9 (102772062): mitogen-activated protein kinase 9 [K04440; EC 2.7.11.24]
- MAPK8 (102764416): mitogen-activated protein kinase 8 [K04440; EC 2.7.11.24]
- 102775351: mitogen-activated protein kinase 10 [K04440; EC 2.7.11.24]
- MAPK11 (102770309): mitogen-activated protein kinase 11 [K04441; EC 2.7.11.24]
- MAPK12 (102770021): mitogen-activated protein kinase 12 [K04441; EC 2.7.11.24]
- MAPK14 (102755728): mitogen-activated protein kinase 14 [K04441; EC 2.7.11.24]
- MAPK13 (102756012): mitogen-activated protein kinase 13 [K04441; EC 2.7.11.24]
- MAPKAPK5 (102757546): mitogen-activated protein kinase-activated protein kinase 5 [K04442; EC 2.7.11.1]
- MAPKAPK2 (102775090): mitogen-activated protein kinase-activated protein kinase 2 [K04443; EC 2.7.11.1]
- MAPKAPK3 (102757924): mitogen-activated protein kinase-activated protein kinase 3 [K04444; EC 2.7.11.1]
- RPS6KA5 (102754112): ribosomal protein S6 kinase A5 [K04445; EC 2.7.11.1]
- RPS6KA4 (102753709): ribosomal protein S6 kinase A4 [K16510; EC 2.7.11.1]
- CDC25B (102766417): cell division cycle 25B [K05866; EC 3.1.3.48]
- 102753689: M-phase inducer phosphatase 2-like [K05866; EC 3.1.3.48]
- NFATC1 (102763205): nuclear factor of activated T-cells 1 [K04446]
- NFATC3 (102765232): nuclear factor of activated T-cells 3 [K17333]
- JUNB (107183844): JunB proto-oncogene, AP-1 transcription factor subunit [K04448]
- JUN (102752693): Jun proto-oncogene, AP-1 transcription factor subunit [K04448]
- ATF2 (102761389): activating transcription factor 2 [K04450]
- TP53 (102759012): tumor protein p53 [K04451]
- DDIT3 (102764039): DNA damage inducible transcript 3 [K04452]
- MAX (102775328): MYC associated factor X [K04453]
- MEF2C (102763270): myocyte enhancer factor 2C [K04454]
- 102773748: heat shock protein beta-1-like [K04455]
- HSPB1 (102752420): heat shock protein family B (small) member 1 [K04455]
- AKT3 (102772266): AKT serine/threonine kinase 3 [K04456; EC 2.7.11.1]
- AKT2 (102773065): AKT serine/threonine kinase 2 [K04456; EC 2.7.11.1]
- PPM1A (102754169): protein phosphatase, Mg2+/Mn2+ dependent 1A [K04457; EC 3.1.3.16]
- PTPRR (102759120): protein tyrosine phosphatase, receptor type R [K04458; EC 3.1.3.48]
- PTPN5 (102765900): protein tyrosine phosphatase, non-receptor type 5 [K18018; EC 3.1.3.48]
- PTPN7 (102761657): protein tyrosine phosphatase, non-receptor type 7 [K18019; EC 3.1.3.48]
- DUSP1 (102760550): dual specificity phosphatase 1 [K21278; EC 3.1.3.16, 3.1.3.48]
- DUSP4 (102763513): dual specificity phosphatase 4 [K04459; EC 3.1.3.16, 3.1.3.48]
- DUSP5 (102773333): dual specificity phosphatase 5 [K04459; EC 3.1.3.16, 3.1.3.48]
- DUSP2 (102765113): dual specificity phosphatase 2 [K04459; EC 3.1.3.16, 3.1.3.48]
- 102754387: dual specificity protein phosphatase 5-like [K04459; EC 3.1.3.16, 3.1.3.48]
- DUSP16 (102768617): dual specificity phosphatase 16 [K04459; EC 3.1.3.16, 3.1.3.48]
- DUSP8 (102754339): dual specificity phosphatase 8 [K04459; EC 3.1.3.16, 3.1.3.48]
- DUSP7 (102753896): dual specificity phosphatase 7 [K04459; EC 3.1.3.16, 3.1.3.48]
- DUSP6 (102757190): dual specificity phosphatase 6 [K21946; EC 3.1.3.16, 3.1.3.48]
- DUSP9 (102767689): dual specificity phosphatase 9 [K18498; EC 3.1.3.16, 3.1.3.48]
- DUSP10 (102752753): dual specificity phosphatase 10 [K20216; EC 3.1.3.16, 3.1.3.48]
- DUSP3 (102764606): dual specificity phosphatase 3 [K17614; EC 3.1.3.16, 3.1.3.48]
- PPP5C (102771462): serine/threonine-protein phosphatase 5 [K04460; EC 3.1.3.16]
- PPM1B (102762240): protein phosphatase, Mg2+/Mn2+ dependent 1B [K04461; EC 3.1.3.16]
- HSPA8 (102774775): heat shock protein family A (Hsp70) member 8 [K03283]
- 102772438: heat shock cognate 71 kDa protein-like [K03283]
- HSPA1L (102764580): heat shock 70 kDa protein 1-like [K03283]
- 102764862: heat shock 70 kDa protein 1-like [K03283]
- MECOM (102766636): MDS1 and EVI1 complex locus [K04462; EC 2.1.1.367]
- MAP2K5 (102756005): mitogen-activated protein kinase kinase 5 [K04463; EC 2.7.12.2]
- MAPK7 (102769984): mitogen-activated protein kinase 7 [K04464; EC 2.7.11.24]
- NR4A1 (102764884): nuclear receptor subfamily 4 group A member 1 [K04465]
- MAP3K14 (102762988): mitogen-activated protein kinase kinase kinase 14 [K04466; EC 2.7.11.25]
- CHUK (102760888): conserved helix-loop-helix ubiquitous kinase [K04467; EC 2.7.11.10]
- IKBKB (102773824): inhibitor of nuclear factor kappa B kinase subunit beta [K07209; EC 2.7.11.10]
- IKBKG (102772051): inhibitor of nuclear factor kappa B kinase subunit gamma [K07210]
- NLK (102760175): nemo like kinase [K04468; EC 2.7.11.24]
- NFKB1 (102770715): nuclear factor kappa B subunit 1 [K02580]
- NFKB2 (102762701): nuclear factor kappa B subunit 2 [K04469]
- RELA (102770704): RELA proto-oncogene, NF-kB subunit [K04735]
- RELB (102759568): RELB proto-oncogene, NF-kB subunit [K09253]

## Compounds on the reference map, across all species
Calcium cation; Diacylglycerol; Lipopolysaccharide; 3',5'-Cyclic AMP; D-myo-Inositol 1,4,5-trisphosphate

## Related pathways
- Phosphatidylinositol signaling system; Cell cycle; p53 signaling pathway; Apoptosis; Wnt signaling pathway; TNF signaling pathway
